A KEGG organism pathway
Organism: Xanthomonas citri subsp. citri 306 (Prokaryotes > Bacteria > other Gammaproteobacteria > Xanthomonas)
The steps and any description are KEGG's general ones. This genome's genes are matched to them by orthology.

Reactions:
* Succinate semialdehyde => Succinate. Succinate semialdehyde + NAD+ + H2O <=> Succinate + NADH + H+ (R00713, EC 1.2.1.16). Catalysed by succinate-semialdehyde dehydrogenase / glutarate-semialdehyde dehydrogenase: J151_02645.
* Succinate semialdehyde => Succinate. Succinate semialdehyde + NADP+ + H2O <=> Succinate + NADPH + H+ (R00714, EC 1.2.1.16, 1.2.1.79). Catalysed by succinate-semialdehyde dehydrogenase / glutarate-semialdehyde dehydrogenase: J151_02645.
* L-Glutamate <=> Ammonia + 2-Oxoglutarate. L-Glutamate + NAD+ + H2O <=> 2-Oxoglutarate + Ammonia + NADH + H+ (R00243, EC 1.4.1.2). Catalysed by glutamate dehydrogenase: J151_02671.
* L-Glutamate <=> Ammonia + 2-Oxoglutarate. L-Glutamate + NADP+ + H2O <=> 2-Oxoglutarate + Ammonia + NADPH + H+ (R00248, EC 1.4.1.13). Catalysed by glutamate synthase (NADPH) large chain: J151_00146; glutamate synthase (NADPH) small chain: J151_00145.
* L-Glutamine + 2-Oxoglutarate => L-Glutamate. 2 L-Glutamate + NADP+ <=> L-Glutamine + 2-Oxoglutarate + NADPH + H+ (R00114, EC 1.4.1.13). Catalysed by glutamate synthase (NADPH) large chain: J151_00146; glutamate synthase (NADPH) small chain: J151_00145.
* L-Glutamate => L-Glutamine. ATP + L-Glutamate + Ammonia <=> ADP + Orthophosphate + L-Glutamine (R00253, EC 6.3.1.2). Catalysed by glutamine synthetase: J151_00321, J151_02654, J151_02656.
* L-Glutamine => Ammonia + L-Glutamate. L-Glutamine + H2O <=> L-Glutamate + Ammonia (R00256, EC 6.3.5.5). Catalysed by carbamoyl-phosphate synthase large subunit: J151_02019; carbamoyl-phosphate synthase small subunit: J151_02017.
* L-Glutamine => Carbamoyl phosphate. 2 ATP + L-Glutamine + HCO3- + H2O <=> 2 ADP + Orthophosphate + L-Glutamate + Carbamoyl phosphate (R00575, EC 6.3.5.5). Catalysed by carbamoyl-phosphate synthase large subunit: J151_02019; carbamoyl-phosphate synthase small subunit: J151_02017.
* 2-Oxoglutaramate => 2-Oxoglutarate. 2-Oxoglutaramate + H2O <=> 2-Oxoglutarate + Ammonia (R00269, EC 3.5.1.3). Catalysed by omega-amidase: J151_02494.
* L-Glutamine => D-Glucosamine 6-phosphate. L-Glutamine + D-Fructose 6-phosphate <=> L-Glutamate + D-Glucosamine 6-phosphate (R00768, EC 2.6.1.16). Catalysed by glutamine---fructose-6-phosphate transaminase (isomerizing): J151_00836, J151_03823.
* L-Glutamine => 5-Phosphoribosylamine. 5-Phosphoribosylamine + Diphosphate + L-Glutamate <=> L-Glutamine + 5-Phospho-alpha-D-ribose 1-diphosphate + H2O (R01072, EC 2.4.2.14). Catalysed by amidophosphoribosyltransferase: J151_01157.
* (S)-1-Pyrroline-5-carboxylate <=> L-Glutamate. (S)-1-Pyrroline-5-carboxylate + NAD+ + 2 H2O <=> L-Glutamate + NADH + H+ (R00707, EC 1.2.1.88). Catalysed by RHH-type transcriptional regulator, proline utilization regulon repressor / proline dehydrogenase / delta 1-pyrroline-5-carboxylate dehydrogenase: J151_04068.
* (S)-1-Pyrroline-5-carboxylate <=> L-Glutamate. (S)-1-Pyrroline-5-carboxylate + NADP+ + 2 H2O <=> L-Glutamate + NADPH + H+ (R00708, EC 1.2.1.88). Catalysed by RHH-type transcriptional regulator, proline utilization regulon repressor / proline dehydrogenase / delta 1-pyrroline-5-carboxylate dehydrogenase: J151_04068.
* L-Alanine <=> Pyruvate. L-Alanine + 2-Oxoglutarate <=> Pyruvate + L-Glutamate (R00258, EC 2.6.1.2). Catalysed by alanine-synthesizing transaminase: J151_03682.
* 2-Oxosuccinamate => Oxaloacetate. 2-Oxosuccinamate + H2O <=> Oxaloacetate + Ammonia (R00348, EC 3.5.1.3). Catalysed by omega-amidase: J151_02494.
* L-Asparagine => L-Aspartate. L-Asparagine + H2O <=> L-Aspartate + Ammonia (R00485, EC 3.5.1.1). Catalysed by L-asparaginase: J151_01058; L-asparaginase / beta-aspartyl-peptidase: J151_00366.
* L-Aspartate <=> L-Asparagine. ATP + L-Aspartate + L-Glutamine + H2O <=> AMP + Diphosphate + L-Asparagine + L-Glutamate (R00578, EC 6.3.5.4). Catalysed by asparagine synthase (glutamine-hydrolysing): J151_00163, J151_00171, J151_01580, J151_01622.
* L-Aspartate => N6-(1,2-Dicarboxyethyl)-AMP. GTP + IMP + L-Aspartate <=> GDP + Orthophosphate + N6-(1,2-Dicarboxyethyl)-AMP (R01135, EC 6.3.4.4). Catalysed by adenylosuccinate synthase: J151_01293.
* N6-(1,2-Dicarboxyethyl)-AMP => Fumarate. N6-(1,2-Dicarboxyethyl)-AMP <=> Fumarate + AMP (R01083, EC 4.3.2.2). Catalysed by adenylosuccinate lyase: J151_01691.
* L-Aspartate => N-Carbamoyl-L-aspartate. Carbamoyl phosphate + L-Aspartate <=> Orthophosphate + N-Carbamoyl-L-aspartate (R01397, EC 2.1.3.2). Catalysed by aspartate carbamoyltransferase catalytic subunit: J151_03101.
* L-Aspartate => N-(L-Arginino)succinate. ATP + L-Citrulline + L-Aspartate <=> AMP + Diphosphate + N-(L-Arginino)succinate (R01954, EC 6.3.4.5). Catalysed by argininosuccinate synthase: J151_02524.
* N-(L-Arginino)succinate => Fumarate. N-(L-Arginino)succinate <=> Fumarate + L-Arginine (R01086, EC 4.3.2.1). Catalysed by argininosuccinate lyase: J151_02518.

This pathway is Alanine, aspartate and glutamate metabolism - Xanthomonas citri subsp. citri 306.
KEGG pathway xct00250
Class: Metabolism > Amino acid metabolism
